Organism: Punica granatum. Proteins placed by automatic annotation (unreviewed entries).

Member: 3-hydroxyisobutyrate dehydrogenase (EC 1.1.1.31). Genes: LOC116214133 (A0A6P8E5T9)
  3-hydroxy-2-methylpropanoate + NAD(+) = 2-methyl-3-oxopropanoate + NADH + H(+) [RHEA:17681]

Pathway: L-valine degradation (amino-acid degradation) in Punica granatum.
